Tricarboxylic acid cycle in Colletotrichum shisoi

Class: Carbohydrate metabolism. Proteins placed by automatic annotation (unreviewed entries).

Sub-pathway: succinate from succinyl-CoA (ligase route)
Step 1 of 1: succinate--CoA ligase (ADP-forming) (EC 6.2.1.5). Genes: Tca-8-2 (CSHISOI_05643, A0A5Q4BTA9), Tca-9 (CSHISOI_00321, A0A5Q4C7Z7)
  succinate + ATP + CoA = succinyl-CoA + ADP + phosphate [RHEA:17661]

Sub-pathway: fumarate from succinate (eukaryal route)
Step 1 of 1: succinate dehydrogenase (EC 1.3.5.1). Genes: SDH2 (CSHISOI_04706, A0A5Q4BUJ3), Sdh1 (CSHISOI_04707, A0A5Q4BVV2)
  a quinone + succinate = fumarate + a quinol [RHEA:40523]
